A KEGG organism pathway
Organism: Methylovulum psychrotolerans (Prokaryotes > Bacteria > other Gammaproteobacteria > Methylovulum)
The steps and any description are KEGG's general ones. This genome's genes are matched to them by orthology.

## Interactions and regulation (reference wiring, genes placed by orthology)
  Orthophosphate is linked to phoR (relation type not given).
  phoR activates phoB and CEK71_01230 [phoB1] by phosphorylation.
  phoB induces expression of CEK71_12620 [ALP].
  CEK71_01230 [phoB1] induces expression of CEK71_12620 [ALP].
  Magnesium cation is linked to CEK71_11060 [phoQ]/CEK71_20915 [phoQ] (relation type not given).
  CEK71_11060 [phoQ]/CEK71_20915 [phoQ] activates CEK71_11055 [phoP]/CEK71_20920 [phoP] by phosphorylation.
  Polymyxin B is linked to CEK71_11060 [phoQ]/CEK71_20915 [phoQ] (relation type not given).
  Potassium cation is linked to CEK71_05975 [envZ] (relation type not given).
  CEK71_05975 [envZ] activates CEK71_05970 [ompR] by phosphorylation.
  CEK71_00155 [baeS] activates CEK71_00150 [baeR] by phosphorylation.
  CEK71_00150 [baeR] represses expression of CEK71_01015 [mdtA], CEK71_01020 [mdtB] and CEK71_01025 [mdtC].
  L-Noradrenaline/L-Adrenaline activates CEK71_00780 [qseC].
  CEK71_00780 [qseC] activates CEK71_00785 [qseB] by phosphorylation.
  Potassium cation activates CEK71_04545 [kdpD]/CEK71_14640 [kdpD]/CEK71_19265 [kdpD].
  CEK71_04545 [kdpD]/CEK71_14640 [kdpD]/CEK71_19265 [kdpD] activates CEK71_04550 [kdpE]/CEK71_14645 [kdpE]/CEK71_19270 [kdpE] by phosphorylation.
  CEK71_04550 [kdpE]/CEK71_14645 [kdpE]/CEK71_19270 [kdpE] induces expression of CEK71_04525 [kdpA] and kdpB.
  L-Noradrenaline/L-Adrenaline is linked to CEK71_00780 [qseC] (relation type not given).

## Genes
  phoR (CEK71_09365): phosphate regulon sensor histidine kinase PhoR [K07636; EC 2.7.13.3]
  phoB (CEK71_09370): phosphate regulon transcriptional regulatory protein PhoB [K07657]
  CEK71_01230: two-component system response regulator [K07658]
  CEK71_12620: alkaline phosphatase [K01077; EC 3.1.3.1]
  CEK71_00590: phosphate-binding protein [K02040]
  CEK71_00620: phosphate-binding protein [K02040]
  CEK71_11060: sensor histidine kinase [K07637; EC 2.7.13.3]
  CEK71_20915: hypothetical protein [K07637; EC 2.7.13.3]
  CEK71_11055: DNA-binding response regulator [K07660]
  CEK71_20920: DNA-binding response regulator [K07660]
  CEK71_05975: hypothetical protein [K07638; EC 2.7.13.3]
  CEK71_05970: two-component system response regulator OmpR [K07659]
  CEK71_11725: serine peptidase [K04771; EC 3.4.21.107]
  CEK71_11885: hypothetical protein [K04771; EC 3.4.21.107]
  CEK71_00155: two-component sensor histidine kinase [K07642; EC 2.7.13.3]
  CEK71_00150: two-component system response regulator BaeR [K07664]
  CEK71_01015: multidrug transporter subunit MdtA [K07799]
  CEK71_01020: multidrug transporter subunit MdtB [K07788]
  CEK71_01025: multidrug transporter subunit MdtC [K07789]
  CEK71_20290: efflux transporter periplasmic adaptor subunit [K07798]
  CEK71_20285: CusA/CzcA family heavy metal efflux RND transporter [K07787]
  CEK71_00780: two-component sensor histidine kinase [K07645; EC 2.7.13.3]
  CEK71_00785: DNA-binding response regulator [K07666]
  CEK71_04545: two-component system sensor histidine kinase KdbD [K07646; EC 2.7.13.3]
  CEK71_14640: sensor histidine kinase [K07646; EC 2.7.13.3]
  CEK71_19265: sensor histidine kinase [K07646; EC 2.7.13.3]
  CEK71_04550: DNA-binding response regulator [K07667]
  CEK71_14645: DNA-binding response regulator [K07667]
  CEK71_19270: DNA-binding response regulator [K07667]
  CEK71_04525: potassium-transporting ATPase subunit KdpA [K01546]
  kdpB (CEK71_04530): K(+)-transporting ATPase subunit [K01547; EC 7.2.2.6]
  CEK71_04535: potassium-transporting ATPase subunit

The pathway described above: Two-component system - Methylovulum psychrotolerans
KEGG pathway mpsy02020
Class: Environmental Information Processing > Signal transduction
